Organism: Lolium perenne
Source: MapMan bin assignment (PLAZA 5.0)

Genes assigned to this bin (1):
- V3.Lp_chr5_0G1492

MapMan bin: RNA biosynthesis > transcriptional regulation > AP2/ERF  transcription factor superfamily > transcription factor (APD1)
Identifier: 15.5.7.4
Parent bin: RNA biosynthesis > transcriptional regulation > AP2/ERF  transcription factor superfamily
